Cobalamin transport and metabolism - Shouchella hunanensis
KEGG pathway shua04980
Organism: Shouchella hunanensis (Prokaryotes > Bacteria > Bacilli > Shouchella)
The steps and any description are KEGG's general ones. This genome's genes are matched to them by orthology.
Class: Organismal Systems > Digestive system

Interactions and regulation (reference wiring, genes placed by orthology)
  Key: -> activation, -| inhibition, => induced expression, =| repressed expression, --- binding, -+- dissociation, ..> indirect effect, -/- lost interaction, ... state change.
  PQ477_19255 [MMAB] -> Cob(II)alamin (binding/association)

Genes
  PQ477_19255: cob(I)yrinic acid a,c-diamide adenosyltransferase [K00798; EC 2.5.1.17]
  metH (PQ477_19135): methionine synthase [K00548; EC 2.1.1.13]
